Very long  fatty acid biosynthesis in Chlamydomonas reinhardtii

Organism: Chlamydomonas reinhardtii. PlantSEED functional roles with their genes and reactions; genes were assigned by protein similarity to curated Arabidopsis enzymes.

Very-long-chain (3R)-3-hydroxyacyl-[acyl-carrier protein] dehydratase (EC 4.2.1.134)
  genes: Cre03.g167924.t1.1
  (3R)-3-hydroxy-lignoceroyl-CoA <=> H2O + (2E)-lignocerenoyl-CoA
  (3R)-3-hydroxy-behenoyl-CoA <=> H2O + (2E)-docosenoyl-CoA
  (3R)-3-hydroxy-cerotoyl-CoA <=> H2O + (2E)-cerotenoyl-CoA
Very-long-chain 3-oxoacyl-CoA synthase (EC 2.3.1.199)
  genes: Cre07.g319600.t1.2, Cre07.g318500.t1.1, Cre04.g228150.t1.2, Cre09.g399907.t1.1, Cre17.g722150.t1.2, Cre12.g513254.t1.2, Cre07.g320550.t1.2
  Malonyl-CoA + Very-long-Chain-234-Saturated-acyl-CoAs <=> CoA + CO2 + Very-Long-Chain-oxoacyl-CoAs
Very-long-chain enoyl-CoA reductase (EC 1.3.1.93)
  genes: Cre14.g615050.t1.2
  NADP + Very-long-Chain-234-Saturated-acyl-CoAs <=> NADPH + H+ + Very-Long-Chain-Trans-23-Dehydroacyl-CoA

Class: Fatty acids

MetaCyc pathways covered: very long chain fatty acid biosynthesis I